Organism: Acidaminococcus intestini RyC-MR95. Proteins placed by automatic annotation (unreviewed entries).

Member: acyl phosphate:glycerol-3-phosphate acyltransferase (EC 2.3.1.275). Genes: plsY (Acin_1165, G4Q860)
  an acyl phosphate + sn-glycerol 3-phosphate = a 1-acyl-sn-glycero-3-phosphate + phosphate [RHEA:34075]
Member: phosphate acyltransferase (EC 2.3.1.274). Genes: plsX (Acin_1625, G4Q334)
  a fatty acyl-[ACP] + phosphate = an acyl phosphate + holo-[ACP] [RHEA:42292]

Pathway: phospholipid metabolism (lipid metabolism) in Acidaminococcus intestini RyC-MR95.
